Organism: Xanthomarina maritima. Proteins placed by automatic annotation (unreviewed entries).

Sub-pathway: UMP from uridine
Step 1 of 1: uridine/cytidine kinase (EC 2.7.1.48). Genes: FVF61_09385 (A0A5D0G4B7)
  cytidine + ATP = CMP + ADP + H(+) [RHEA:24674]
  uridine + ATP = UMP + ADP + H(+) [RHEA:16825]

Pathway: UMP biosynthesis via salvage pathway (pyrimidine metabolism) in Xanthomarina maritima.
